Ighv1-54
Organism: Mus musculus (translated from human by orthology)
Evidence: text mining, prediction, high-throughput screens or automatic expansion of pathway diagrams; not curated as such by hand
Identifier: A0A075B5W5

Text-mined or predicted regulation:
1. Runx1 regulates transcription of Ighv1-54 [PAZAR, DoRothEA confidence D; PMID 20019798]
2. Transcription factors without a cited paper, each regulates transcription of Ighv1-54: Ctcf, Egr1, Ets1, Foxa1, Tal1, Tfap2c [PAZAR, DoRothEA confidence D]